A KEGG organism pathway
Organism: Rhodococcus aetherivorans (Prokaryotes > Bacteria > Actinomycetota > Rhodococcus)
Projected from a reference pathway through KEGG orthologs, so not all of it need apply to this organism.

Reaction sequence 1 (genes listed for only part of it)
1. Glycine + NAD+ => ADP-5-ethyl-4-methylthiazole-2-carboxylate. Reaction R12026. No gene is listed for this step.
2. ADP-5-ethyl-4-methylthiazole-2-carboxylate => 2-(2-Carboxy-4-methylthiazol-5-yl)ethyl phosphate. Reaction R10711. No gene is listed for this step.
3. New starting compound: Aminoimidazole ribotide => 4-Amino-2-methyl-5-(phosphooxymethyl)pyrimidine. Aminoimidazole ribotide + S-Adenosyl-L-methionine <=> 4-Amino-2-methyl-5-(phosphooxymethyl)pyrimidine + 5'-Deoxyadenosine + L-Methionine + Formate + CO (R03472, EC 4.1.99.17). Catalysed by phosphomethylpyrimidine synthase: AAT18_20085.
4. 4-Amino-2-methyl-5-(phosphooxymethyl)pyrimidine => 4-Amino-5-hydroxymethyl-2-methylpyrimidine diphosphate. ATP + 4-Amino-2-methyl-5-(phosphooxymethyl)pyrimidine <=> ADP + 4-Amino-5-hydroxymethyl-2-methylpyrimidine diphosphate (R04509, EC 2.7.4.7). Catalysed by hydroxymethylpyrimidine/phosphomethylpyrimidine kinase: AAT18_20090.
5. 4-Amino-5-hydroxymethyl-2-methylpyrimidine diphosphate + 2-(2-Carboxy-4-methylthiazol-5-yl)ethyl phosphate => Thiamin monophosphate. Reaction R10712. No gene is listed for this step.
6. Thiamin monophosphate => Thiamin diphosphate. ATP + Thiamin monophosphate <=> ADP + Thiamin diphosphate (R00617, EC 2.7.4.16). Catalysed by thiamine-monophosphate kinase: AAT18_11195.

Reaction sequence 2 (genes listed for only part of it)
1. 5-(2-Hydroxyethyl)-4-methylthiazole => 4-Methyl-5-(2-phosphooxyethyl)thiazole. ATP + 5-(2-Hydroxyethyl)-4-methylthiazole <=> ADP + 4-Methyl-5-(2-phosphooxyethyl)thiazole (R04448, EC 2.7.1.50). Catalysed by hydroxyethylthiazole kinase: AAT18_15700.
2. New starting compound: 4-Amino-5-hydroxymethyl-2-methylpyrimidine => 4-Amino-2-methyl-5-(phosphooxymethyl)pyrimidine. ATP + 4-Amino-5-hydroxymethyl-2-methylpyrimidine <=> ADP + 4-Amino-2-methyl-5-(phosphooxymethyl)pyrimidine (R03471, EC 2.7.1.49). Catalysed by hydroxymethylpyrimidine/phosphomethylpyrimidine kinase: AAT18_20090.
3. 4-Amino-2-methyl-5-(phosphooxymethyl)pyrimidine => 4-Amino-5-hydroxymethyl-2-methylpyrimidine diphosphate. Reaction R04509 (AAT18_20090), as in step 4 of reaction sequence 1.
4. 4-Amino-5-hydroxymethyl-2-methylpyrimidine diphosphate + 4-Methyl-5-(2-phosphooxyethyl)thiazole => Thiamin monophosphate. Reaction R03223. No gene is listed for this step.

Further reactions
  1-Deoxy-D-xylulose 5-phosphate + Iminoglycine + Thiocarboxy-[sulfur-carrier protein] => 2-[(2R,5Z)-2-Carboxy-4-methylthiazol-5(2H)-ylidene]ethyl phosphate. 1-Deoxy-D-xylulose 5-phosphate + Iminoglycine + Thiocarboxy-[sulfur-carrier protein] <=> 2-[(2R,5Z)-2-Carboxy-4-methylthiazol-5(2H)-ylidene]ethyl phosphate + Sulfur-carrier protein + 2 H2O (R10247, EC 2.8.1.10). Catalysed by thiazole synthase: thiG (AAT18_20130).
  Thiamin monophosphate => Thiamine. Thiamin monophosphate + H2O <=> Thiamine + Orthophosphate (R02135, EC 3.1.3.100). Catalysed by ribosome biogenesis GTPase / thiamine phosphate phosphatase: AAT18_17110.
  Thiamin diphosphate => Thiamin monophosphate. Thiamin diphosphate + H2O <=> Thiamin monophosphate + Orthophosphate (R00615, EC 3.6.1.-). Catalysed by ribosome biogenesis GTPase / thiamine phosphate phosphatase: AAT18_17110.
  Thiamin diphosphate => Thiamin triphosphate. Thiamin diphosphate + ADP <=> Thiamin triphosphate + AMP (R11319, EC 2.7.4.3). Catalysed by adenylate kinase: AAT18_18140.
  Thiamine => 4-Amino-5-hydroxymethyl-2-methylpyrimidine + 5-(2-Hydroxyethyl)-4-methylthiazole. Thiamine + H2O <=> 4-Amino-5-hydroxymethyl-2-methylpyrimidine + 5-(2-Hydroxyethyl)-4-methylthiazole + H+ (R02133, EC 3.5.99.2). Catalysed by thiaminase (transcriptional activator TenA): AAT18_09855.
  4-Amino-5-aminomethyl-2-methylpyrimidine => 4-Amino-5-hydroxymethyl-2-methylpyrimidine. 4-Amino-5-aminomethyl-2-methylpyrimidine + H2O <=> 4-Amino-5-hydroxymethyl-2-methylpyrimidine + Ammonia (R09993, EC 3.5.99.2). Catalysed by thiaminase (transcriptional activator TenA): AAT18_09855.
  D-Glyceraldehyde 3-phosphate + Pyruvate => 1-Deoxy-D-xylulose 5-phosphate. Pyruvate + D-Glyceraldehyde 3-phosphate <=> 1-Deoxy-D-xylulose 5-phosphate + CO2 (R05636, EC 2.2.1.7). Catalysed by 1-deoxy-D-xylulose-5-phosphate synthase: AAT18_12290.
  [Enzyme]-cysteine + L-Cysteine => [Enzyme]-S-sulfanylcysteine. [Enzyme]-cysteine + L-Cysteine <=> [Enzyme]-S-sulfanylcysteine + L-Alanine (R07460, EC 2.8.1.7). Catalysed by cysteine desulfurase: AAT18_16465.

Name of this pathway: Thiamine metabolism - Rhodococcus aetherivorans
KEGG pathway rav00730
Class: Metabolism > Metabolism of cofactors and vitamins
